L-serine biosynthesis in Niveispirillum lacus

Class: Amino-acid biosynthesis. Proteins placed by automatic annotation (unreviewed entries).

Sub-pathway: L-serine from 3-phospho-D-glycerate
Step 1 of 3: phosphoglycerate dehydrogenase (EC 1.1.1.95); 2-oxoglutarate reductase (EC 1.1.1.399). Genes: CHU95_15235 (A0A255YWW7)
  (2R)-3-phosphoglycerate + NAD(+) = 3-phosphooxypyruvate + NADH + H(+) [RHEA:12641]
  (R)-2-hydroxyglutarate + NAD(+) = 2-oxoglutarate + NADH + H(+) [RHEA:49612]
Step 2 of 3: phosphoserine transaminase (EC 2.6.1.52). Genes: CHU95_15230 (A0A255YWZ7)
  O-phospho-L-serine + 2-oxoglutarate = 3-phosphooxypyruvate + L-glutamate [RHEA:14329]
Step 3 of 3: phosphoserine phosphatase (EC 3.1.3.3). Genes: serB (CHU95_18075, A0A255YWB7)
  O-phospho-D-serine + H2O = D-serine + phosphate [RHEA:24873]
  O-phospho-L-serine + H2O = L-serine + phosphate [RHEA:21208]
